Organism: Anthoceros agrestis
Source: MapMan bin assignment (PLAZA 5.0)

Genes assigned to this bin (1):
- AagrBONN_evm.TU.Sc2ySwM_344.5248

MapMan bin: Nutrient uptake > nitrogen assimilation > nitrate assimilation > nitrate reductase
Identifier: 25.1.3.1
Parent bin: Nutrient uptake > nitrogen assimilation > nitrate assimilation
